Organism: Actinobaculum 313, genome GCF_003073475.1 (Actinomycetota); 1 of 1 orthologous groups of one pathway present.

- Eda, 2-keto-3-deoxy-6-phosphogluconate aldolase (COG0800; EC 4.1.2.14): DDD63_RS06285 (WP_164505479.1, 215 aa), DDD63_RS11440 (WP_108716483.1, 212 aa)
  2-dehydro-3-deoxy-6-phospho-D-gluconate = D-glyceraldehyde 3-phosphate + pyruvate

Pathway or system: Entner-Doudoroff pathway.
